Cationic antimicrobial peptide (CAMP) resistance - Mycoavidus sp. B2-EB
KEGG pathway myco01503
Organism: Mycoavidus sp. B2-EB (Prokaryotes > Bacteria > Betaproteobacteria > Mycoavidus)
Genes are placed on KEGG's reference pathway by orthology. The organism may not use every step.
Class: Human Diseases > Drug resistance: antimicrobial

Interactions and regulation (reference wiring, genes placed by orthology)
  Key: -> activation, -| inhibition, => induced expression, =| repressed expression, --- binding, -+- dissociation, ..> indirect effect, -/- lost interaction, ... state change.
  bpeA --- bpeB
  lpxA -> KDO2-lipid A

Genes
  MPB2EB_0378: UDP-4-amino-4-deoxy-L-arabinose-oxoglutarate aminotransferase [K10012; EC 2.4.2.53]
  MPB2EB_0375: hypothetical protein [K13014; EC 3.5.1.-]
  MPB2EB_1547: N-acetylmuramoyl-L-alanine amidase [K01448; EC 3.5.1.28]
  MPB2EB_0505: peptidase [K04771; EC 3.4.21.107]
  dsbA (MPB2EB_1592): thiol:disulfide interchange protein [K03673; EC 1.8.4.15]
  bpeA (MPB2EB_0447): hemolysin D [K03585]
  bpeB (MPB2EB_0448): RND family acriflavine resistance protein [K18138]
  lpxA (MPB2EB_0689): acyl-[acyl-carrier-protein]--UDP-N-acetylglucosamine O-acyltransferase [K00677; EC 2.3.1.129]
